A KEGG organism pathway
Organism: Xenorhabdus griffiniae (Prokaryotes > Bacteria > Enterobacteria > Xenorhabdus)
The steps and any description are KEGG's general ones. This genome's genes are matched to them by orthology.
Only part of this genome's gene assignments is listed here.

Reaction sequence 1 (genes listed for only part of it)
Step 1: L-Tyrosine => (2S)-3-(4-Hydroxyphenyl)-2-isocyanopropanoate. L-Tyrosine + D-Ribulose 5-phosphate <=> (2S)-3-(4-Hydroxyphenyl)-2-isocyanopropanoate + Hydroxyacetone + Formaldehyde + Orthophosphate + H2O (R12150, EC 4.1.99.24). Catalysed by L-tyrosine isonitrile synthase: QL128_05125.
Step 2: (2S)-3-(4-Hydroxyphenyl)-2-isocyanopropanoate => (2E)-3-(4-Hydroxyphenyl)-2-isocyanoprop-2-enoate. (2S)-3-(4-Hydroxyphenyl)-2-isocyanopropanoate + 2-Oxoglutarate + Oxygen <=> (2E)-3-(4-Hydroxyphenyl)-2-isocyanoprop-2-enoate + Succinate + CO2 + H2O (R12081, EC 1.14.20.9). Catalysed by L-tyrosine isonitrile desaturase/decarboxylase: QL128_05130.
Step 3: (2E)-3-(4-Hydroxyphenyl)-2-isocyanoprop-2-enoate => Paerucumarin. Reaction R12884.

This pathway is Biosynthesis of various other secondary metabolites - Xenorhabdus griffiniae.
KEGG pathway xgr00997
Class: Metabolism > Biosynthesis of other secondary metabolites
